Iron-sulfur cluster biosynthesis in Adhaeribacter soli

Class: Cofactor biosynthesis. Proteins placed by automatic annotation (unreviewed entries).

Member: cysteine desulfurase (EC 2.8.1.7). Genes: iscS (F0P94_11440, A0A5N1ISE8)
  (sulfur carrier)-H + L-cysteine = (sulfur carrier)-SH + L-alanine [RHEA:43892]
